Gut microbiome atlas model msp_1374: Reactions with no subsystem (part 1 of 2)
Organism: unclassified Clostridiales 2 (metagenomic species pangenome msp_1374)
359 reactions.

1. Triphosphate phosphohydrolase (rxn00106), EC 3.6.1.25, 3.6.1.1
   Phosphate + PPi => H2O + Triphosphate  (cytosol)

2. ATP:polyphosphate phosphotransferase (rxn00104), EC 2.7.4.1
   ADP + H+ + Triphosphate => ATP + PPi  (cytosol)

3. adenylate kinase (Inorganic triphosphate) (rxn10052), EC 2.7.4.3
   AMP + H+ + Triphosphate <=> ADP + PPi  (cytosol)

4. (S)-Lactate adenylohydrolase (rxn00135), EC 3.6.1.29
   H2O + P1,P2-Bis(5'-adenosyl) triphosphate <=> ADP + AMP  (cytosol)

5. Adenosine 3',5'-bisphosphate 3'(2')-phosphohydrolase (rxn00137), EC 3.1.3.7
   H2O + Adenosine 3-5-bisphosphate => Phosphate + AMP + H+  (cytosol)

6. D-Glucose-6-phosphate ketol-isomerase (rxn00558), EC 5.3.1.9
   D-glucose-6-phosphate <=> D-fructose-6-phosphate  (cytosol)

7. Pyrophosphate:D-fructose-6-phosphate 1-phosphotransferase (rxn00551), EC 2.7.1.90
   PPi + D-fructose-6-phosphate => Phosphate + H+ + D-fructose-1,6-bisphosphate  (cytosol)

8. CTP:D-fructose-6-phosphate 1-phosphotransferase (rxn00554), EC 2.7.1.11
   CTP + D-fructose-6-phosphate => CDP + D-fructose-1,6-bisphosphate  (cytosol)

9. CTP:pyruvate O2-phosphotransferase (rxn00411), EC 2.7.1.40
   Phosphoenolpyruvate + CDP => Pyruvate + CTP  (cytosol)

10. rxn05938, EC 1.2.7.1
   CoA + Pyruvate + Oxidizedferredoxin => CO2 + Acetyl-CoA + H+ + Reducedferredoxin  (cytosol)

11. Acetyl-CoA:kanamycin-B N6'-acetyltransferase (rxn01379), EC 2.3.1.82
   Acetyl-CoA + Bekanamycin => CoA + H+ + N6'-Acetylkanamycin-B  (cytosol)

12. Acetyl-CoA:carbon-dioxide ligase (ADP-forming) (rxn06673), EC 6.4.1.2
   Acetyl-CoA + Carboxybiotin-carboxyl-carrier protein => Malonyl-CoA + Holo-[carboxylase]  (cytosol)

13. Biomass_Bacteria
   54.613 H2O + 59.98 ATP + 0.001787 NAD + 4.5e-05 NADH + 0.000335 NADPH + 0.000112 NADP + 0.000168 CoA + 0.01128 NH3 + 0.000223 FAD + 0.000223 Pyridoxal phosphate + 0.000223 S-Adenosyl-L-methionine + 0.000279 Acetyl-CoA + 0.2557 L-Glutamate + 0.000223 Heme + 0.003008 Mn2+ + 0.5953 Glycine + 0.003008 Zn2+ + 0.4991 L-Alanine + 0.2091 GTP + 0.3334 L-Lysine + 0.2342 L-Aspartate + 0.000223 GSH + 0.00376 Sulfate + 0.2874 L-Arginine + 0.1298 CTP + 0.2557 L-Glutamine + 0.2097 L-Serine + 0.000223 TPP + 0.003008 Cu2+ + 0.1493 L-Methionine + 0.1401 UTP + 0.004512 Ca2+ + 0.05523 L-Tryptophan + 0.18 L-Phenylalanine + 0.134 L-Tyrosine + 3.1e-05 Malonyl-CoA + 9.8e-05 Succinyl-CoA + 0.08899 L-Cysteine + 0.000223 Tetrahydrofolate + 0.004512 Cl- + 0.4378 L-Leucine + 0.02481 dATP + 0.03327 Putrescine + 0.0921 L-Histidine + 0.000223 5-10-Methylenetetrahydrofolate + 0.2148 L-Proline + 0.2342 L-Asparagine + 0.003008 Co2+ + 0.4119 L-Valine + 0.2465 L-Threonine + 0.000223 10-Formyltetrahydrofolate + 0.000223 Chorismate + 0.000223 Riboflavin + 0.02561 dGTP + 0.007519 Mg + 0.006744 Spermidine + 0.2823 L-Isoleucine + 0.000223 5-Methyltetrahydrofolate + 0.02561 dCTP + 0.02481 TTP + 0.000223 Siroheme + 5.5e-05 Bactoprenyl diphosphate + 0.006767 Fe2+ + 0.006767 fe3 + 0.001345 two linked disacharide tripeptide murein units (uncrosslinked, middle of chain) + 0.000605 two disacharide linked murein units, tripeptide crosslinked tetrapeptide (A2pm->D-ala) (middle of chain) + 0.005381 two linked disacharide tetrapeptide murein units (uncrosslinked, middle of chain) + 0.005448 two disacharide linked murein units, tetrapeptide corsslinked tetrapeptide (A2pm->D-ala) (middle of chain) + 0.000673 three disacharide linked murein units (tetrapeptide crosslinked tetrapeptide (A2pm->D-ala) & tetrapeptide corsslinked tetrapeptide (A2pm->D-ala)) (middle of chain) => 59.81 ADP + 58.8062 Phosphate + 0.7498 PPi + 59.81 H+ + Biomass  (cytosol)

14. biotin-carboxyl-carrier-protein:carbon-dioxide ligase (ADP-forming) (rxn06672), EC 6.3.4.14
   ATP + H2CO3 + Holo-[carboxylase] <=> ADP + Phosphate + H+ + Carboxybiotin-carboxyl-carrier protein  (cytosol)

15. acetyl-CoA:phosphinothricin N-acetyltransferase (rxn14279), EC 2.3.1.183
   Acetyl-CoA + Phosphinothricin <=> CoA + N-Acetylphinothricin  (cytosol)

16. 2-oxoglutarate synthase (rev) (rxn05939), EC 1.2.7.3
   CO2 + H+ + Succinyl-CoA + Reducedferredoxin <=> CoA + 2-Oxoglutarate + Oxidizedferredoxin  (cytosol)

17. 2-oxobutanoate:ferredoxin 2-oxidoreductase (CoA-propionylating) (rxn05940), EC 1.2.7.1, 1.2.7.2
   CoA + 2-Oxobutyrate + Oxidizedferredoxin <=> CO2 + H+ + Propionyl-CoA + Reducedferredoxin  (cytosol)

18. Phosphoenolpyruvate:protein-L-histidine N-pros-phosphotransferase (rxn06200), EC 2.7.3.9
   Pyruvate + H+ + Protein N-pros-phosphohistidine => Phosphoenolpyruvate + Protein histidine  (cytosol)

19. UTP:pyruvate O2-phosphotransferase (rxn00460), EC 2.7.1.40
   UDP + Phosphoenolpyruvate => Pyruvate + UTP  (cytosol)

20. PDH2 (rxn10951), EC 1.2.7.1
   CoA + Pyruvate + FMN + H+ => CO2 + Acetyl-CoA + FMNH2  (cytosol)

21. TMDSf (rxn11007), EC 2.1.1.45
   5-10-Methylenetetrahydrofolate + dUMP + FMNH2 <=> FMN + Tetrahydrofolate + dTMP  (cytosol)

22. Hypothetical enzyme (rxn13147)
   H2O + Pyruvate + Glyceraldehyde3-phosphate => Phosphate + CO2 + 1-Deoxy-D-xylulose  (cytosol)

23. thiazole synthesis from xylulose (rxn10816)
   L-Tyrosine + L-Cysteine + 1-Deoxy-D-xylulose => H2O + CO2 + NH3 + Pyruvate + 2 H+ + 4-Methyl-5--2-hydroxyethyl-thiazole + 4-Hydroxy-benzylalcohol  (cytosol)

24. rxn90004, EC 2.7.1.40
   Pyruvate + dCTP <=> Phosphoenolpyruvate + dCDP  (cytosol)

25. ITP:pyruvate O2-phosphotransferase (rxn00517), EC 2.7.1.40
   Phosphoenolpyruvate + IDP => Pyruvate + ITP  (cytosol)

26. rxn90005, EC 2.7.1.40
   Pyruvate + TTP <=> Phosphoenolpyruvate + dTDP  (cytosol)

27. ITP:D-fructose-6-phosphate 1-phosphotransferase (rxn00557), EC 2.7.1.11
   ITP + D-fructose-6-phosphate => IDP + D-fructose-1,6-bisphosphate  (cytosol)

28. adentylate kinase (ITP) (rxn08067), EC 2.7.4.3
   AMP + ITP <=> ADP + IDP  (cytosol)

29. ITP:Sedoheptulose 7-phosphate 1-phosphotransferase (rxn01348), EC 2.7.1.11
   ITP + Sedoheptulose7-phosphate => IDP + Sedoheptulose 1,7-bisphosphate  (cytosol)

30. 4-hydroxy-benzyl-alcohol dehydrogenase (rxn12239)
   NAD + 4-Hydroxy-benzylalcohol <=> NADH + H+ + p-Hydroxybenzaldehyde  (cytosol)

31. UTP:D-fructose-6-phosphate 1-phosphotransferase (rxn00556), EC 2.7.1.11
   UTP + D-fructose-6-phosphate => UDP + D-fructose-1,6-bisphosphate  (cytosol)

32. UTP:Sedoheptulose 7-phosphate 1-phosphotransferase (rxn01347), EC 2.7.1.11
   UTP + Sedoheptulose7-phosphate => UDP + Sedoheptulose 1,7-bisphosphate  (cytosol)

33. UDP-N-acetylglucosamine diphosphorylase (rxn09486), EC 2.7.7.23
   UTP + N-Acetyl-D-glucosamine1-phosphate <=> PPi + UDP-N-acetyl-D-galactosamine  (cytosol)

34. UDP-N-acetyl-D-galactosamine pyrophosphohydrolase (periplasm) (rxn09340), EC 3.6.1.45
   H2O + UDP-N-acetyl-D-galactosamine => UMP + N-Acetyl-D-galactosamine 1-phosphate  (cytosol)

35. UDPMurAc(oyl-L-Ala-D-gamma-Glu-L-Lys-D-Ala-D-Ala):undecaprenyl- (rxn03902), EC 2.7.8.13
   Undecaprenylphosphate + UDP-N-acetylmuramoyl-L-alanyl-D-glutamyl-L-lysyl-D-alanyl-D-alanine <=> UMP + N-acetylmuramoyl-L-alanyl-D-glutamyl-L-lysyl-D-alanyl-D-alanine-diphosphoundecaprenol  (cytosol)

36. UDP-N-acetylglucosamine-N-acetylmuramyl-(pentapeptide)pyrophosphoryl-undecaprenol N-acetylglucosamine transferase (rxn03405), EC 2.4.1.227
   UDP-N-acetylglucosamine + N-acetylmuramoyl-L-alanyl-D-glutamyl-L-lysyl-D-alanyl-D-alanine-diphosphoundecaprenol <=> UDP + Undecaprenyl-diphospho-N-acetylmuramoyl-(N-acetylglucosamine)-L-alanyl-D-glutamyl-L-lysyl-D-alanyl-D-alanine  (cytosol)

37. CTP:Sedoheptulose 7-phosphate 1-phosphotransferase (rxn01346), EC 2.7.1.11
   CTP + Sedoheptulose7-phosphate => CDP + Sedoheptulose 1,7-bisphosphate  (cytosol)

38. CDP-diacylglycerol synthetase (n-C12:0) (rxn08306), EC 2.7.7.41
   CTP + 1,2-didodecanoyl-sn-glycerol 3-phosphate <=> PPi + CDP-1,2-didodecanoylglycerol  (cytosol)

39. Phosphatidylglycerol synthase (n-C12:0) (rxn09108), EC 2.7.8.5
   Glycerol-3-phosphate + CDP-1,2-didodecanoylglycerol <=> CMP + Phosphatidylglycerophosphate didodecanoyl  (cytosol)

40. CDP-diacylglycerol synthetase (n-C14:0) (rxn08307), EC 2.7.7.41
   CTP + 1,2-ditetradecanoyl-sn-glycerol 3-phosphate <=> PPi + CDP-1,2-ditetradecanoylglycerol  (cytosol)

41. Phosphatidylglycerol synthase (n-C14:0) (rxn09109), EC 2.7.8.5
   Glycerol-3-phosphate + CDP-1,2-ditetradecanoylglycerol <=> CMP + Phosphatidylglycerophosphate ditetradecanoyl  (cytosol)

42. CDP-diacylglycerol synthetase (n-C14:1) (rxn08308), EC 2.7.7.41
   CTP + 1,2-ditetradec-7-enoyl-sn-glycerol 3-phosphate <=> PPi + CDP-1,2-ditetradec-7-enoylglycerol  (cytosol)

43. Phosphatidylglycerol synthase (n-C14:1) (rxn09110), EC 2.7.8.5
   Glycerol-3-phosphate + CDP-1,2-ditetradec-7-enoylglycerol <=> CMP + Phosphatidylglycerophosphate ditetradec-7-enoyl  (cytosol)

44. CDP-diacylglycerol synthetase (n-C16:0) (rxn08309), EC 2.7.7.41
   CTP + 1,2-dihexadecanoyl-sn-glycerol 3-phosphate <=> PPi + CDP-1,2-dihexadecanoylglycerol  (cytosol)

45. Phosphatidylglycerol synthase (n-C16:0) (rxn09111), EC 2.7.8.5
   Glycerol-3-phosphate + CDP-1,2-dihexadecanoylglycerol => CMP + Phosphatidylglycerophosphate dihexadecanoyl  (cytosol)

46. CDP-diacylglycerol synthetase (n-C16:1) (rxn08310), EC 2.7.7.41
   CTP + 1,2-dihexadec-9-enoyl-sn-glycerol 3-phosphate <=> PPi + CDP-1,2-dihexadec-9-enoylglycerol  (cytosol)

47. Phosphatidylglycerol synthase (n-C16:1) (rxn09112), EC 2.7.8.5
   Glycerol-3-phosphate + CDP-1,2-dihexadec-9-enoylglycerol <=> CMP + Phosphatidylglycerophosphate dihexadec-9-enoyl  (cytosol)

48. CDP-diacylglycerol synthetase (n-C18:0) (rxn08311), EC 2.7.7.41
   CTP + 1,2-dioctadecanoyl-sn-glycerol 3-phosphate <=> PPi + CDP-1,2-dioctadecanoylglycerol  (cytosol)

49. Phosphatidylglycerol synthase (n-C18:0) (rxn09113), EC 2.7.8.5
   Glycerol-3-phosphate + CDP-1,2-dioctadecanoylglycerol <=> CMP + Phosphatidylglycerophosphate dioctadecanoyl  (cytosol)

50. CDP-diacylglycerol synthetase (n-C18:1) (rxn08312), EC 2.7.7.41
   CTP + 1,2-dioctadec-11-enoyl-sn-glycerol 3-phosphate <=> PPi + CDP-1,2-dioctadec-11-enoylglycerol  (cytosol)

51. Phosphatidylglycerol synthase (n-C18:1) (rxn09114), EC 2.7.8.5
   Glycerol-3-phosphate + CDP-1,2-dioctadec-11-enoylglycerol <=> CMP + Phosphatidylglycerophosphate dioctadec-11-enoyl  (cytosol)

52. ribonucleoside-triphosphate reductase (CTP) (flavodoxin) (rxn09237)
   CTP + flavodoxin (reduced) <=> H2O + dCTP + flavodoxin (oxidized)  (cytosol)

53. flavodoxin reductase (NADPH) (rxn08519), EC 1.18.1.2
   NADPH + H+ + flavodoxin (oxidized) <=> NADP + flavodoxin (reduced)  (cytosol)

54. ribonucleoside-triphosphate reductase (ATP) (flavodoxin) (rxn09235)
   ATP + flavodoxin (reduced) <=> H2O + dATP + flavodoxin (oxidized)  (cytosol)

55. rxn90003, EC 2.7.2.3
   H+ + dATP + 3-Phosphoglycerate <=> dADP + 1,3-Bisphospho-D-glycerate  (cytosol)

56. rxn90002, EC 2.7.2.3
   H+ + 3-Phosphoglycerate + dGTP <=> 1,3-Bisphospho-D-glycerate + dGDP  (cytosol)

57. mevalonate kinase (ctp) (rxn09616), EC 2.7.1.36
   CTP + Mevalonic acid => CDP + 5-phosphomevalonate  (cytosol)

58. phosphopantothenate-cysteine ligase (rxn10003), EC 6.3.2.5
   CTP + L-Cysteine + 4-phosphopantothenate => Phosphate + H+ + CDP + (R)-4'-Phosphopantothenoyl-L-cysteine  (cytosol)

59. isoheptadecanoyl-phosphatidate cytidylyltransferase (rxn10220), EC 2.7.7.41
   CTP + 1,2-diisoheptadecanoyl-sn-glycerol 3-phosphate <=> PPi + CDP-1,2-diisoheptadecanoylglycerol  (cytosol)

60. isoheptadecanoyl-CDPdiacylglycerol:sn-glycerol-3-phosphate 3-phosphatidyltransferase (rxn10259), EC 2.7.8.5
   Glycerol-3-phosphate + CDP-1,2-diisoheptadecanoylglycerol => CMP + Diisoheptadecanoylphosphatidylglycerophosphate  (cytosol)

61. anteisoheptadecanoyl-phosphatidate cytidylyltransferase (rxn10221), EC 2.7.7.41
   CTP + 1,2-dianteisoheptadecanoyl-sn-glycerol 3-phosphate <=> PPi + CDP-1,2-dianteisoheptadecanoylglycerol  (cytosol)

62. anteisoheptadecanoyl-CDPdiacylglycerol:sn-glycerol-3-phosphate 3-phosphatidyltransferase (rxn10260), EC 2.7.8.5
   Glycerol-3-phosphate + CDP-1,2-dianteisoheptadecanoylglycerol => CMP + Dianteisoheptadecanoylphosphatidylglycerophosphate  (cytosol)

63. isotetradecanoyl-phosphatidate cytidylyltransferase (rxn10222), EC 2.7.7.41
   CTP + 1,2-diisotetradecanoyl-sn-glycerol 3-phosphate <=> PPi + CDP-1,2-diisotetradecanoylglycerol  (cytosol)

64. isotetradecanoyl-CDPdiacylglycerol:sn-glycerol-3-phosphate 3-phosphatidyltransferase (rxn10261), EC 2.7.8.5
   Glycerol-3-phosphate + CDP-1,2-diisotetradecanoylglycerol => CMP + Diisotetradecanoylphosphatidylglycerophosphate  (cytosol)

65. isopentadecanoyl-phosphatidate cytidylyltransferase (rxn10223), EC 2.7.7.41
   CTP + 1,2-diisopentadecanoyl-sn-glycerol 3-phosphate <=> PPi + CDP-1,2-diisopentadecanoylglycerol  (cytosol)

66. isopentadecanoyl-CDPdiacylglycerol:sn-glycerol-3-phosphate 3-phosphatidyltransferase (rxn10262), EC 2.7.8.5
   Glycerol-3-phosphate + CDP-1,2-diisopentadecanoylglycerol => CMP + Diisopentadecanoylphosphatidylglycerophosphate  (cytosol)

67. anteisopentadecanoyl-phosphatidate cytidylyltransferase (rxn10224), EC 2.7.7.41
   CTP + 1,2-dianteisopentadecanoyl-sn-glycerol 3-phosphate <=> PPi + CDP-1,2-dianteisopentadecanoylglycerol  (cytosol)

68. anteisopentadecanoyl-CDPdiacylglycerol:sn-glycerol-3-phosphate 3-phosphatidyltransferase (rxn10263), EC 2.7.8.5
   Glycerol-3-phosphate + CDP-1,2-dianteisopentadecanoylglycerol => CMP + Dianteisopentadecanoylphosphatidylglycerophosphate  (cytosol)

69. isohexadecanoyl-phosphatidate cytidylyltransferase (rxn10225), EC 2.7.7.41
   CTP + 1,2-diisohexadecanoyl-sn-glycerol 3-phosphate <=> PPi + CDP-1,2-diisohexadecanoylglycerol  (cytosol)

70. isohexadecanoyl-CDPdiacylglycerol:sn-glycerol-3-phosphate 3-phosphatidyltransferase (rxn10264), EC 2.7.8.5
   Glycerol-3-phosphate + CDP-1,2-diisohexadecanoylglycerol => CMP + Diisohexadecanoylphosphatidylglycerophosphate  (cytosol)

71. S-(5-deoxy-D-ribos-5-yl)-L-homocysteine homocysteine-lyase (rxn00955), EC 4.4.1.21
   H2O + S-Ribosylhomocysteine => D-Ribose + Homocysteine  (cytosol)

72. citrate hydro-lyase (rxn00973), EC 4.2.1.3
   Citrate <=> Isocitrate  (cytosol)

73. Lactose 6-phosphate galactohydrolase (rxn01228), EC 3.2.1.23
   H2O + Lactose-6-phosphate => Phosphate + H+ + LACT  (cytosol)

74. Lactose galactohydrolase (rxn00816), EC 3.2.1.108, 3.2.1.23
   H2O + LACT => D-Glucose + Galactose  (cytosol)

75. Amylomaltase (maltohexaose) (rxn08129), EC 2.4.1.25
   Maltose + Maltohexaose <=> D-Glucose + Maltoheptaose  (cytosol)

76. Glucokinase (rxn09502), EC 2.7.1.2
   ATP + D-Glucose => ADP + beta-D-Glucose 6-phosphate  (cytosol)

77. beta-glucosidase (methyl-alpha-D-glucoside) (rxn09978), EC 3.2.1.21
   H2O + alpha-Methyl-D-glucoside <=> D-Glucose + Methanol  (cytosol)

78. beta-glucosidase (rxn09979), EC 3.2.1.21
   H2O + beta-Methylglucoside <=> D-Glucose + Methanol  (cytosol)

79. Protein-L-glutamate-O4-methyl-ester acylhydrolase (rxn06196), EC 3.1.1.61
   H2O + Protein glutamate methyl ester <=> H+ + Methanol + Protein glutamate  (cytosol)

80. S-Adenosyl-L-methionine:protein-L-glutamate O-methyltransferase (rxn06195), EC 2.1.1.80
   S-Adenosyl-L-methionine + Protein glutamate => S-Adenosyl-homocysteine + Protein glutamate methyl ester  (cytosol)

81. S-Adenosyl-L-methionine:uroporphyrin-III C-methyltransferase (rxn02776), EC 2.1.1.107
   2 S-Adenosyl-L-methionine + 2 H+ + Uroporphyrin III <=> 2 S-Adenosyl-homocysteine + Sirohydrochlorin  (cytosol)

82. uroporphyrinogen methyltransferase (rxn09557), EC 2.1.1.107
   2 S-Adenosyl-L-methionine + UroporphyrinogenIII <=> 2 S-Adenosyl-homocysteine + 4 H+ + Sirohydrochlorin  (cytosol)

83. sirohydrochlorin ferrochelatase (rxn12221)
   Fe2+ + Sirohydrochlorin <=> 2 H+ + Siroheme  (cytosol)

84. Dihydrolipoamide:NAD+ oxidoreductase (rxn01241), EC 1.8.1.4
   NAD + Dihydrolipoamide <=> NADH + H+ + Lipoamide  (cytosol)

85. 3-Hydroxy-2-methylpropanoate:NAD+ oxidoreductase (rxn01480), EC 1.1.1.31, 1.1.1.35
   NADH + H+ + 3-Oxo-2-methylpropanoate => NAD + 3-Hydroxyisobutyrate  (cytosol)

86. Pyrimidine-5'-nucleotide phosphoribo(deoxyribo)hydrolase (rxn01562), EC 3.2.2.10
   H2O + Pyrimidine 5'-nucleotide => 3 H+ + ribose-5-phosphate + Pyrimidine  (cytosol)

87. D-Sedoheptulose-7-phosphate:thiamin diphosphate (rxn04678), EC 2.2.1.1
   TPP + Sedoheptulose7-phosphate <=> ribose-5-phosphate + 2-(1,2-Dihydroxyethyl)-TPP  (cytosol)

88. D-xylulose-5-phosphate:thiamin diphosphate (rxn04676), EC 2.2.1.1, 2.2.1.3
   TPP + D-Xylulose5-phosphate <=> Glyceraldehyde3-phosphate + 2-(1,2-Dihydroxyethyl)-TPP  (cytosol)

89. Pyrimidine-nucleoside:orthophosphate alpha-D-ribosyltransferase (rxn01650), EC 2.4.2.2
   Phosphate + N-D-Ribosylpyrimidine <=> Pyrimidine + Ribose 1-phosphate  (cytosol)

90. Purine nucleoside:orthophosphate ribosyltransferase (rxn01684), EC 2.4.2.1
   Phosphate + H+ + Nebularine <=> Purine + Ribose 1-phosphate  (cytosol)

91. 2-Acyl-sn-glycero-3-phosphocholine acylhydrolase (rxn01982), EC 3.1.1.5
   H2O + 3-Lysolecithin => Carboxylic acid + H+ + Glycerophosphocholine  (cytosol)

92. D-O-Phosphoserine phosphohydrolase (rxn02046), EC 3.1.3.3
   H2O + D-O-Phosphoserine => Phosphate + H+ + D-Serine  (cytosol)

93. 2-Acetolactate methylmutase (rxn02187), EC 5.4.99.3, 1.1.1.86
   2-Oxo-3-hydroxyisovalerate => ALCTT  (cytosol)

94. Galactosylglycerol galactohydrolase (rxn02581), EC 3.2.1.23
   H2O + Galactosylglycerol => Glycerol + Galactose  (cytosol)

95. (S,S)-Butane-2,3-diol:NAD+ oxidoreductase (rxn02632), EC 1.1.1.76
   NAD + (S,S)-2,3-Butanediol <=> NADH + H+ + (S)-Acetoin  (cytosol)

96. N-Acetylmuramoyl-Ala amidohydrolase (rxn02875), EC 3.5.1.28
   H2O + N-Acetylmuramoyl-Ala <=> L-Alanine + N-Acetyl-D-muramoate  (cytosol)

97. N-Acetylmuramoyl-Ala amidohydrolase (rxn14346), EC 3.5.1.28
   H2O + N-Acetylmuramoyl-Ala <=> L-Alanine + N-Acetylmuramate  (cytosol)

98. Trihexosylceramide N-acetylhexosaminohydrolase (rxn02922), EC 3.2.1.52
   H2O + Globoside => N-Acetyl-D-chondrosamine + Trihexosylceramide  (cytosol)

99. 3-Phospho-D-erythronate hydro-lyase (rxn02936), EC 4.2.1.11
   3-Phospho-D-erythronate <=> H2O + Phosphoenol-4-deoxy-3-tetrulosonate  (cytosol)

100. (S)-4-Amino-5-oxopentanoate:NADP+ 5-oxidoreductase (rxn02990), EC 1.2.1.41
   NADP + Phosphate + L-Glutamate1-semialdehyde <=> NADPH + L-Glutamyl 1-phosphate  (cytosol)

101. Androstan-3alpha,17beta-diol:NAD+ oxidoreductase (rxn03008), EC 1.1.1.53
   NADH + H+ + Androstanolone => NAD + Androstan-3alpha,17beta-diol  (cytosol)

102. Glycodeoxycholate amidohydrolase (rxn03094), EC 3.5.1.24
   H2O + Glycodeoxycholate <=> Glycine + Deoxycholate  (cytosol)

103. Taurodeoxycholate amidohydrolase (rxn03095), EC 3.5.1.24
   H2O + Taurodeoxycholate <=> Taurine + Deoxycholate  (cytosol)

104. 1-(1-Alkenyl)-sn-glycero-3-phosphocholine acylhydrolase (rxn03102), EC 3.1.1.5
   H2O + 1-Alkenylglycerophosphocholine => H+ + Glycerophosphocholine + Alkenate  (cytosol)

105. rxn03282, EC 1.1.1.1
   NAD + 5beta-Cholestane-3alpha,7alpha,26-triol <=> NADH + H+ + 3alpha,7alpha-Dihydroxy-5beta-cholestan-26-al  (cytosol)

106. Selenocystathionine Lysteine-lyase (deaminating) (rxn03374), EC 4.4.1.1
   H2O + Selenocystathionine <=> NH3 + 2-Oxobutyrate + Selenocysteine  (cytosol)

107. Gal-beta1->3GalNAc-beta1->4Gal-beta1->4Glc-beta1->1'Cer (rxn03462), EC 3.2.1.23
   H2O + GA1 => Galactose + GA2  (cytosol)

108. beta-D-Galactosyl-1,4-beta-D-glucosylceramide (rxn02495), EC 3.2.1.52
   H2O + GA2 => N-Acetyl-D-chondrosamine + LacCer  (cytosol)

109. rxn03548, EC 1.1.1.1
   trans-3-Chloro-2-propene-1-ol => 2 H+ + 3-Chloroallyl aldehyde  (cytosol)

110. rxn03549, EC 1.1.1.1
   cis-3-Chloro-2-propene-1-ol => 2 H+ + 3-Chloroallyl aldehyde  (cytosol)

111. 2-Hydroxy-5-methyl-cis,cis-muconic semialdehyde formylhydrolase (rxn03608), EC 3.7.1.9
   H2O + 2-Hydroxy-5-methyl-cis,cis-muconic semialdehyde => Formate + H+ + 2-Oxohex-trans-4-enoate  (cytosol)

112. Formyl-L-methionyl peptide amidohydrolase (rxn06947), EC 3.5.1.88
   H2O + Formyl-L-methionyl peptide <=> Formate + H+ + Methionyl peptide  (cytosol)

113. trans-hexaprenyltranstransferase (rxn03891), EC 2.5.1.30
   Isopentenyldiphosphate + all-trans-Hexaprenyl diphosphate => PPi + all-trans-Heptaprenyl diphosphate  (cytosol)

114. rxn12008, EC 2.5.1.-
   Isopentenyldiphosphate + all-trans-Heptaprenyl diphosphate => PPi + Farnesylfarnesylgeraniol  (cytosol)

115. (E)-octaprenyl-diphosphate:isopentenyl-diphosphate (rxn05028), EC 2.5.1.11
   Isopentenyldiphosphate + Farnesylfarnesylgeraniol => PPi + Solanesyl diphosphate  (cytosol)

116. (E)-nonaprenyl-diphosphate:isopentenyl-diphosphatenonaprenyltranstransferase (rxn14012), EC 2.5.1.-
   Isopentenyldiphosphate + Solanesyl diphosphate => PPi + all trans Decaprenyl diphosphate  (cytosol)

117. di-trans,poly-cis-decaprenyl-diphosphate:isopentenyl-diphosphate (rxn05030), EC 2.5.1.31
   Isopentenyldiphosphate + all trans Decaprenyl diphosphate => PPi + Bactoprenyl diphosphate  (cytosol)

118. murein polymerizing transglycosylase 2 (three linked units) (rxn08958)
   Undecaprenyl-diphospho-N-acetylmuramoyl--N-acetylglucosamine-L-ala-D-glu-meso-2-6-diaminopimeloyl-D-ala-D-ala + two linked disacharide pentapeptide murein units (uncrosslinked, middle of chain) <=> Bactoprenyl diphosphate + three linked disacharide pentapeptide murein units (uncrosslinked, middle of chain)  (cytosol)

119. murein crosslinking transpeptidase 1A:(A2pm->D-ala) (periplasm) (rxn08889)
   three linked disacharide pentapeptide murein units (uncrosslinked, middle of chain) <=> 2 D-Alanine + three disacharide linked murein units (pentapeptide crosslinked tetrapeptide (A2pm->D-ala) tetrapeptide corsslinked tetrapeptide (A2pm->D-ala)) (middle of chain)  (cytosol)

120. murein D,D-carboxypeptidase (murein5px4p) (periplasm) (rxn08890), EC 3.4.16.4
   H2O + two disacharide linked murein units, pentapeptide crosslinked tetrapeptide (A2pm->D-ala) (middle of chain) <=> D-Alanine + two disacharide linked murein units, tetrapeptide corsslinked tetrapeptide (A2pm->D-ala) (middle of chain)  (cytosol)

121. murein D,D-carboxypeptidase (murein5px4px4p) (periplasm) (rxn08891), EC 3.4.16.4
   H2O + three disacharide linked murein units (pentapeptide crosslinked tetrapeptide (A2pm->D-ala) tetrapeptide corsslinked tetrapeptide (A2pm->D-ala)) (middle of chain) <=> D-Alanine + three disacharide linked murein units (tetrapeptide crosslinked tetrapeptide (A2pm->D-ala) & tetrapeptide corsslinked tetrapeptide (A2pm->D-ala)) (middle of chain)  (cytosol)

122. murein D,D-carboxypeptidase (murein5p5p) (periplasm) (rxn08892), EC 3.4.16.4
   H2O + two linked disacharide pentapeptide murein units (uncrosslinked, middle of chain) <=> D-Alanine + two linked disacharide pentapeptide and tetrapeptide murein units (uncrosslinked, middle of chain)  (cytosol)

123. murein D,D-carboxypeptidase (murein5p4p) (periplasm) (rxn08893), EC 3.4.16.4
   H2O + two linked disacharide pentapeptide and tetrapeptide murein units (uncrosslinked, middle of chain) <=> D-Alanine + two linked disacharide tetrapeptide murein units (uncrosslinked, middle of chain)  (cytosol)

124. murein D,D-carboxypeptidase (murein5p3p) (periplasm) (rxn08894), EC 3.4.16.4
   H2O + two linked disacharide pentapeptide and tripeptide murein units (uncrosslinked, middle of chain) <=> D-Alanine + two linked disacharide tetrapeptide and tripeptide murein units (uncrosslinked, middle of chain)  (cytosol)

125. murein L,D-carboxypeptidase (murein4p4p) (periplasm) (rxn08927), EC 3.4.17.13
   H2O + two linked disacharide tetrapeptide murein units (uncrosslinked, middle of chain) <=> D-Alanine + two linked disacharide tetrapeptide and tripeptide murein units (uncrosslinked, middle of chain)  (cytosol)

126. murein L,D-carboxypeptidase (murein4p3p) (periplasm) (rxn08929), EC 3.4.17.13
   H2O + two linked disacharide tetrapeptide and tripeptide murein units (uncrosslinked, middle of chain) <=> D-Alanine + two linked disacharide tripeptide murein units (uncrosslinked, middle of chain)  (cytosol)

127. murein D,D-endopeptidase (murein5px4p) (periplasm) (rxn08897)
   H2O + two disacharide linked murein units, pentapeptide crosslinked tetrapeptide (A2pm->D-ala) (middle of chain) <=> two linked disacharide pentapeptide and tetrapeptide murein units (uncrosslinked, middle of chain)  (cytosol)

128. nitric oxide, NAD(P)H2:oxygen oxidoreductase (rxn03990), EC 1.14.12.17
   NADH + 2 O2 + 2 NO => NAD + H+ + 2 Nitrate  (cytosol)

129. nitric oxide, NADPH2:oxygen oxidoreductase (rxn03991), EC 1.14.12.17
   NADPH + 2 O2 + 2 NO => NADP + H+ + 2 Nitrate  (cytosol)

130. S-adenosyl-L-methionine:(E)-prop-1-ene-1,2,3-tricarboxylate (rxn04016), EC 2.1.1.144
   S-Adenosyl-L-methionine + trans-Aconitate => S-Adenosyl-homocysteine + (E)-3-(Methoxycarbonyl)pent-2-enedioate  (cytosol)

131. 5'-ribonucleotide phosphohydrolase (rxn05050), EC 3.1.3.5
   H2O + 5'-Ribonucleotide => Phosphate + H+ + Ribonucleoside  (cytosol)

132. FACOAL140(ISO) (rxn05247), EC 6.2.1.3
   ATP + CoA + H+ + fa1 => PPi + AMP + fa1coa  (cytosol)

133. G3POA_BS (rxn05269), EC 2.3.1.15
   Glycerol-3-phosphate + 0.1 Palmitoyl-CoA + 0.03 strcoa + 0.03 Myristoyl-CoA + 0.07 fa11coa + 0.17 fa12coa + 0.01 fa1coa + 0.2 fa3coa + 0.34 fa4coa + 0.05 fa6coa <=> CoA + 0.01 1ag3p_BS  (cytosol)

134. glycerol-3-phosphate O-acyltransferase (rxn10410), EC 2.3.1.15
   Glycerol-3-phosphate + 0.1 Palmitoyl-CoA + 0.03 strcoa + 0.03 Myristoyl-CoA + 0.07 Iso-C17:0 CoA + 0.17 Anteiso-C17:0 CoA + 0.01 Iso-C14:0 CoA + 0.2 Iso-C15:0 CoA + 0.34 Anteiso-C15:0 CoA + 0.05 Iso-C16:0 CoA <=> CoA + 0.01 1ag3p_BS  (cytosol)

135. isotetradecanoyl-glycerol-3-phosphate O-acyltransferase (rxn10207), EC 2.3.1.15
   Glycerol-3-phosphate + fa1coa => CoA + 1-isotetradecanoyl-sn-glycerol 3-phosphate  (cytosol)

136. isotetradecanoyl-1-acylglycerol-3-phosphate O-acyltransferase (rxn10216), EC 2.3.1.51
   fa1coa + 1-isotetradecanoyl-sn-glycerol 3-phosphate => CoA + 1,2-diisotetradecanoyl-sn-glycerol 3-phosphate  (cytosol)

137. FACOAL150(anteiso) (rxn05248), EC 6.2.1.3
   ATP + CoA + H+ + fa4 => PPi + AMP + fa4coa  (cytosol)

138. anteisopentadecanoyl-glycerol-3-phosphate O-acyltransferase (rxn10209), EC 2.3.1.15
   Glycerol-3-phosphate + fa4coa => CoA + 1-anteisopentadecanoyl-sn-glycerol 3-phosphate  (cytosol)

139. anteisopentadecanoyl-1-acylglycerol-3-phosphate O-acyltransferase (rxn10218), EC 2.3.1.51
   fa4coa + 1-anteisopentadecanoyl-sn-glycerol 3-phosphate => CoA + 1,2-dianteisopentadecanoyl-sn-glycerol 3-phosphate  (cytosol)

140. FACOAL150(ISO) (rxn05249), EC 6.2.1.3
   ATP + CoA + H+ + fa3 => PPi + AMP + fa3coa  (cytosol)

141. isopentadecanoyl-glycerol-3-phosphate O-acyltransferase (rxn10208), EC 2.3.1.15
   Glycerol-3-phosphate + fa3coa => CoA + 1-isopentadecanoyl-sn-glycerol 3-phosphate  (cytosol)

142. isopentadecanoyl-1-acylglycerol-3-phosphate O-acyltransferase (rxn10217), EC 2.3.1.51
   fa3coa + 1-isopentadecanoyl-sn-glycerol 3-phosphate => CoA + 1,2-diisopentadecanoyl-sn-glycerol 3-phosphate  (cytosol)

143. FACOAL160(ISO) (rxn05250), EC 6.2.1.3
   ATP + CoA + H+ + fa6 => PPi + AMP + fa6coa  (cytosol)

144. isohexadecanoyl-glycerol-3-phosphate O-acyltransferase (rxn10210), EC 2.3.1.15
   Glycerol-3-phosphate + fa6coa => CoA + 1-isohexadecanoyl-sn-glycerol 3-phosphate  (cytosol)

145. isohexadecanoyl-1-acylglycerol-3-phosphate O-acyltransferase (rxn10219), EC 2.3.1.51
   fa6coa + 1-isohexadecanoyl-sn-glycerol 3-phosphate => CoA + 1,2-diisohexadecanoyl-sn-glycerol 3-phosphate  (cytosol)

146. FACOAL170(anteiso) (rxn05251), EC 6.2.1.3
   ATP + CoA + H+ + fa12 => PPi + AMP + fa12coa  (cytosol)

147. anteisoheptadecanoyl-glycerol-3-phosphate O-acyltransferase (rxn10206), EC 2.3.1.15
   Glycerol-3-phosphate + fa12coa => CoA + 1-anteisoheptadecanoyl-sn-glycerol 3-phosphate  (cytosol)

148. anteisoheptadecanoyl-1-acylglycerol-3-phosphate O-acyltransferase (rxn10215), EC 2.3.1.51
   fa12coa + 1-anteisoheptadecanoyl-sn-glycerol 3-phosphate => CoA + 1,2-dianteisoheptadecanoyl-sn-glycerol 3-phosphate  (cytosol)

149. FACOAL170(ISO) (rxn05252), EC 6.2.1.3
   ATP + CoA + H+ + fa11 => PPi + AMP + fa11coa  (cytosol)

150. isoheptadecanoyl-glycerol-3-phosphate O-acyltransferase (rxn10205), EC 2.3.1.15
   Glycerol-3-phosphate + fa11coa => CoA + 1-isoheptadecanoyl-sn-glycerol 3-phosphate  (cytosol)

151. isoheptadecanoyl-1-acylglycerol-3-phosphate O-acyltransferase (rxn10214), EC 2.3.1.51
   fa11coa + 1-isoheptadecanoyl-sn-glycerol 3-phosphate => CoA + 1,2-diisoheptadecanoyl-sn-glycerol 3-phosphate  (cytosol)

152. cysteine synthase (Thiosulfate) (rxn05733), EC 4.2.99.8, 2.5.1.47, 2.5.1.49
   H2S2O3 + O-Acetyl-L-serine + trdrd => Acetate + Sulfite + L-Cysteine + trdox  (cytosol)

153. Chloride:hydrogen-peroxide oxidoreductase (rxn05762), EC 1.11.1.10
   H2O2 + 2 Cl- + 2 RH <=> 2 H2O + 2 RCl  (cytosol)

154. Dinucleotide nucleotidohydrolase (rxn05763), EC 3.6.1.9
   H2O + Dinucleotide => 2 Mononucleotide  (cytosol)

155. Secondary_alcohol:NAD+ oxidoreductase (rxn05872), EC 1.1.1.1
   NADH + H+ + Ketone => NAD + Secondary alcohol  (cytosol)

156. 2-Lysophosphatidylcholine acylhydrolase (rxn05962), EC 3.1.1.5
   2 H2O + Lecithin => 2 Carboxylic acid + 2 H+ + Glycerophosphocholine  (cytosol)

157. triacylglycerol acylhydrolase (rxn05990), EC 3.1.1.3, 3.1.1.34, 3.1.1.79
   H2O + Triglyceride => Carboxylic acid + H+ + 1,2-Diacyl-sn-glycerol  (cytosol)

158. 1,2-Diacyl-sn-glycerol acylhydrolase (rxn06218), EC 3.1.1.3
   H2O + 1,2-Diacyl-sn-glycerol => Carboxylic acid + H+ + 2-Glyceride  (cytosol)

159. acyl-[acyl-carrier-protein]:NAD+ oxidoreductase (rxn05994), EC 1.3.1.9
   NADH + H+ + trans-2,3-Dehydroacyl-[acyl-carrier protein] => NAD + Acyl-[acyl-carrier protein]  (cytosol)

160. Acyl-[acyl-carrier protein]:NADP+ oxidoreductase (A-specific) (rxn05995), EC 1.3.1.10, 1.3.1.39
   NADPH + H+ + trans-2,3-Dehydroacyl-[acyl-carrier protein] => NADP + Acyl-[acyl-carrier protein]  (cytosol)

161. RCH2NH2:oxygen oxidoreductase(deaminating)(flavin-containing) (rxn06056), EC 1.4.3.4, 1.4.3.6, 1.4.3.21
   H2O + O2 + H+ + RCH2NH2 => NH3 + H2O2 + RCHO  (cytosol)

162. NADH:ubiquinone oxidoreductase (rxn06108), EC 1.6.5.3
   NADH + H+ + Q => NAD + QH2  (cytosol)

163. rxn06285, EC 2.1.1.72
   S-Adenosyl-L-methionine + DNA adenine => S-Adenosyl-homocysteine + H+ + DNA 6-methylaminopurine  (cytosol)

164. tRNA-uridine uracilmutase (rxn06298), EC 5.4.99.12
   tRNA uridine => tRNA pseudouridine  (cytosol)

165. alpha-L-fucoside fucohydrolase (rxn06328), EC 3.2.1.51
   H2O + alpha-L-Fucoside => Alcohol + L-Fucose  (cytosol)

166. thiol-containing-reductant:hydroperoxide oxidoreductase (rxn12013), EC 1.11.1.15
   H2O + Alcohol + R-S-S-R => 2 RSH + ROOH  (cytosol)

167. thiol-containing-reductant:hydroperoxide oxidoreductase (rxn07199), EC 1.11.1.15
   2 RSH + ROOH <=> H2O + ROH + R-S-S-R  (cytosol)

168. (3R)-3-Hydroxyacyl-CoA hydro-lyase (rxn06347), EC 4.2.1.17
   (R)-3-Hydroxyacyl-CoA <=> H2O + cis-2,3-Dehydroacyl-CoA  (cytosol)

169. S-Adenosyl-L-methionine:unsaturated-phospholipid methyltransferase (rxn06373), EC 2.1.1.79
   S-Adenosyl-L-methionine + Phospholipid olefinic fatty acid => S-Adenosyl-homocysteine + H+ + Phospholipid cyclopropane fatty acid  (cytosol)

170. ADP-D-ribosyl-[dinitrogen reductase] ADPribosylhydrolase (rxn06381), EC 3.2.2.24
   H2O + ADP-D-ribosyl-[dinitrogen reductase] <=> ADP-D-ribose + [Dinitrogen reductase]  (cytosol)

171. 5,10-Methylenetetrahydrofolate:tRNA-UpsiC (rxn06459), EC 2.1.1.74
   5-10-Methylenetetrahydrofolate + FADH2 + tRNA UpsiC => FAD + Tetrahydrofolate + tRNA TpsiC  (cytosol)

172. tRNA-guanine:queuine tRNA-ribosyltransferase (rxn06485), EC 2.4.2.29
   Base Q + tRNA guanine => H+ + Guanine + tRNA queuine  (cytosol)

173. S-(2-Hydroxyacyl)glutathione hydrolase (rxn06584), EC 3.1.2.6
   H2O + S-(2-Hydroxyacyl)glutathione => GSH + 2-Hydroxy carboxylate  (cytosol)

174. arsenate reductase (rxn08171), EC 1.20.4.1
   2 GSH + 2 H+ + Arsenate <=> H2O + Oxidized glutathione + Arsenite  (cytosol)

175. S-Adenosyl-L-methionine:protein-L-isoaspartate O-methyltransferase (rxn06614), EC 2.1.1.77
   S-Adenosyl-L-methionine + Protein L-isoaspartate => S-Adenosyl-homocysteine + Protein L-isoaspartate methyl ester  (cytosol)

176. Aminoacyl-tRNA aminoacylhydrolase (rxn06624), EC 3.1.1.29
   H2O + N-Substituted aminoacyl-tRNA => H+ + tRNA + N-Substituted amino acid  (cytosol)

177. 2'-Deoxyribonucleoside triphosphate:oxydized-thioredoxin (rxn06648), EC 1.17.4.2
   Ribonucleoside triphosphate + trdrd => H2O + 2'-Deoxyribonucleoside triphosphate + trdox  (cytosol)

178. UDP-N-acetyl-D-glucosamine:N-acetyl-D-glucosaminyl diphosphodolichol (rxn06709), EC 2.4.1.141
   UDP-N-acetylglucosamine + N-Acetyl-D-glucosaminyldiphosphodolichol <=> UDP + Chitobiosyldiphosphodolichol  (cytosol)

179. Biotin:apo-[acetyl-CoA:carbondioxide ligase (ADP-forming)] ligase (rxn06726), EC 6.3.4.15
   ATP + H+ + BIOT + Apo-[acetyl-CoA carboxylase] => PPi + AMP + Holo-[acetyl-CoA carboxylase]  (cytosol)

180. D-Galactosyl-N-acetyl-D-galactosaminyl-(N-acetylneuraminyl)-D- (rxn06751), EC 3.2.1.23
   H2O + GM1 => Galactose + GM2  (cytosol)

181. Formate acetyltransferase-glycine (rxn06768), EC 1.97.1.4
   S-Adenosyl-L-methionine + Dihydroflavodoxin + [Formate C-acetyltransferase]-glycine <=> L-Methionine + 5'-Deoxyadenosine + Flavodoxin semiquinone + [Formate C-acetyltransferase]-glycin-2-yl radical  (cytosol)

182. Cyanoglycoside glucohydrolase (rxn06823), EC 3.2.1.21
   H2O + Cyanoglycoside => D-Glucose + Cyanohydrin  (cytosol)

183. rxn06889, EC 1.1.1.1
   cis-3-Chloro-2-propene-1-ol => 2 H+ + cis-3-Chloroallyl aldehyde  (cytosol)